RNA biosynthesis > transcriptional regulation > transcriptional repression
Trochodendron aralioides, MapMan bin assignment (PLAZA 5.0)

Identifier: 15.5.51
Parent bin: RNA biosynthesis > transcriptional regulation
Child terms with annotated genes: RNA biosynthesis > transcriptional regulation > transcriptional repression > transcriptional co-repressor (TPL/TPR) (10); RNA biosynthesis > transcriptional regulation > transcriptional repression > transcriptional co-repressor (ECAP) (3); RNA biosynthesis > transcriptional regulation > transcriptional repression > transcriptional co-repressor (AFP/NINJA) (8); RNA biosynthesis > transcriptional regulation > transcriptional repression > transcriptional repressor (TIE/SPL) (6); RNA biosynthesis > transcriptional regulation > transcriptional repression > transcriptional repressor (NF-X1) (3); RNA biosynthesis > transcriptional regulation > transcriptional repression > LEUNIG-SEUSS repressor complex (13); RNA biosynthesis > transcriptional regulation > transcriptional repression > PPD-KIX repressor complex (4)

RNA biosynthesis > transcriptional regulation > transcriptional repression > transcriptional co-repressor (TPL/TPR) (10):
- TAR383G0916
- TAR383G0745
- TAR626G1648
- TAR362G0084
- TAR374G0748
- TAR633G1606
- TAR626G0227
- TAR383G0842
- TAR365G0494
- TAR625G0987

RNA biosynthesis > transcriptional regulation > transcriptional repression > transcriptional co-repressor (ECAP) (3):
TAR626G0262, TAR627G0756, TAR316G0002

RNA biosynthesis > transcriptional regulation > transcriptional repression > transcriptional co-repressor (AFP/NINJA) (8):
TAR383G0828 TAR636G0062 TAR636G1964 TAR374G0104 TAR636G0217 TAR362G1251 TAR626G1578 TAR629G2686

RNA biosynthesis > transcriptional regulation > transcriptional repression > transcriptional repressor (TIE/SPL) (6):
TAR624G1421 TAR626G0659 TAR627G0886 TAR629G0423 TAR629G1657 TAR636G2793

RNA biosynthesis > transcriptional regulation > transcriptional repression > transcriptional repressor (NF-X1) (3):
TAR636G1371, TAR636G1503, TAR636G2646

RNA biosynthesis > transcriptional regulation > transcriptional repression > LEUNIG-SEUSS repressor complex (13):
- TAR365G0060
- TAR374G0953
- TAR375G0307
- TAR381G1233
- TAR383G0983
- TAR625G0142
- TAR625G1326
- TAR626G1454
- TAR628G0144
- TAR629G1730
- TAR636G0232
- TAR636G0333
- TAR636G2633

RNA biosynthesis > transcriptional regulation > transcriptional repression > PPD-KIX repressor complex (4):
- TAR383G0556
- TAR636G3033
- TAR626G0447
- TAR362G0460
